# External stimuli response > light > UV-A/blue light > phototropin-mediated photoperception > phototropin photoreceptor

Organism: Malus domestica
Source: MapMan bin assignment (PLAZA 5.0)

Genes assigned to this bin (3):
- MD05G1145700
- MD11G1119700
- MD10G1145100

Identifier: 26.1.2.2.1
Parent bin: External stimuli response > light > UV-A/blue light > phototropin-mediated photoperception
